EMBL GEMs Dietzia maris DSM 43672: Transport, Inner Membrane
Organism: Dietzia maris DSM 43672
89 reactions and 31 genes.
The model file names no subsystems; reactions are grouped by the subsystem or pathway that their identifiers have in BiGG, VMH, KEGG or MetaCyc, so a group may be only a fragment of its pathway.

1. 1,2 diacylglycerol transport via flipping (periplasm to cytoplasm, n-C16:0)
   1,2-Diacyl-sn-glycerol (dihexadecanoyl, n-C16:0) [periplasm] => 1,2-Diacyl-sn-glycerol (dihexadecanoyl, n-C16:0) [cytosol]

2. 2-Acyl-sn-glycero-3-phosphatidate (n-C16:0) transporter via facilitated diffusion (periplasm)
   2-hexadecanoyl-sn-glycerol 3-phosphate [periplasm] => 2-hexadecanoyl-sn-glycerol 3-phosphate [cytosol]

3. 2-Acyl-sn-glycero-3-phosphatidate (n-C16:1) transporter via facilitated diffusion (periplasm)
   2-hexadec-9-enoyl-sn-glycerol 3-phosphate [periplasm] => 2-hexadec-9-enoyl-sn-glycerol 3-phosphate [cytosol]

4. 2-Acyl-sn-glycero-3-phosphatidate (n-C18:1) transporter via facilitated diffusion (periplasm)
   2-octadec-11-enoyl-sn-glycerol 3-phosphate [periplasm] => 2-octadec-11-enoyl-sn-glycerol 3-phosphate [cytosol]

5. 2-Acyl-sn-glycero-3-phosphoethanolamine (n-C12:0) transporter via facilitated diffusion (periplasm)
   2-Acyl-sn-glycero-3-phosphoethanolamine (n-C12:0) [periplasm] => 2-Acyl-sn-glycero-3-phosphoethanolamine (n-C12:0) [cytosol]

6. 2-Acyl-sn-glycero-3-phosphoethanolamine (n-C14:0) transporter via facilitated diffusion (periplasm)
   2-Acyl-sn-glycero-3-phosphoethanolamine (n-C14:0) [periplasm] => 2-Acyl-sn-glycero-3-phosphoethanolamine (n-C14:0) [cytosol]

7. 2-Acyl-sn-glycero-3-phosphoethanolamine (n-C14:1) transporter via facilitated diffusion (periplasm)
   2-Acyl-sn-glycero-3-phosphoethanolamine (n-C14:1) [periplasm] => 2-Acyl-sn-glycero-3-phosphoethanolamine (n-C14:1) [cytosol]

8. 2-Acyl-sn-glycero-3-phosphoethanolamine (n-C16:0) transporter via facilitated diffusion (periplasm)
   2-Acyl-sn-glycero-3-phosphoethanolamine (n-C16:0) [periplasm] => 2-Acyl-sn-glycero-3-phosphoethanolamine (n-C16:0) [cytosol]

9. 2-Acyl-sn-glycero-3-phosphoethanolamine (n-C16:1) transporter via facilitated diffusion (periplasm)
   2-Acyl-sn-glycero-3-phosphoethanolamine (n-C16:1) [periplasm] => 2-Acyl-sn-glycero-3-phosphoethanolamine (n-C16:1) [cytosol]

10. 2-Acyl-sn-glycero-3-phosphoethanolamine (n-C18:0) transporter via facilitated diffusion (periplasm)
   2-Acyl-sn-glycero-3-phosphoethanolamine (n-C18:0) [periplasm] => 2-Acyl-sn-glycero-3-phosphoethanolamine (n-C18:0) [cytosol]

11. 2-Acyl-sn-glycero-3-phosphoethanolamine (n-C18:1) transporter via facilitated diffusion (periplasm)
   2-Acyl-sn-glycero-3-phosphoethanolamine (n-C18:1) [periplasm] => 2-Acyl-sn-glycero-3-phosphoethanolamine (n-C18:1) [cytosol]

12. 2-Acyl-sn-glycero-3-phosphoglycerol (n-C12:0) transporter via facilitated diffusion (periplasm)
   2-Acyl-sn-glycero-3-phosphoglycerol (n-C12:0) [periplasm] => 2-Acyl-sn-glycero-3-phosphoglycerol (n-C12:0) [cytosol]

13. 2-Acyl-sn-glycero-3-phosphoglycerol (n-C14:0) transporter via facilitated diffusion (periplasm)
   2-Acyl-sn-glycero-3-phosphoglycerol (n-C14:0) [periplasm] => 2-Acyl-sn-glycero-3-phosphoglycerol (n-C14:0) [cytosol]

14. 2-Acyl-sn-glycero-3-phosphoglycerol (n-C14:1) transporter via facilitated diffusion (periplasm)
   2-Acyl-sn-glycero-3-phosphoglycerol (n-C14:1) [periplasm] => 2-Acyl-sn-glycero-3-phosphoglycerol (n-C14:1) [cytosol]

15. 2-Acyl-sn-glycero-3-phosphoglycerol (n-C16:0) transporter via facilitated diffusion (periplasm)
   2-Acyl-sn-glycero-3-phosphoglycerol (n-C16:0) [periplasm] => 2-Acyl-sn-glycero-3-phosphoglycerol (n-C16:0) [cytosol]

16. 2-Acyl-sn-glycero-3-phosphoglycerol (n-C16:1) transporter via facilitated diffusion (periplasm)
   2-Acyl-sn-glycero-3-phosphoglycerol (n-C16:1) [periplasm] => 2-Acyl-sn-glycero-3-phosphoglycerol (n-C16:1) [cytosol]

17. 2-Acyl-sn-glycero-3-phosphoglycerol (n-C18:0) transporter via facilitated diffusion (periplasm)
   2-Acyl-sn-glycero-3-phosphoglycerol (n-C18:0) [periplasm] => 2-Acyl-sn-glycero-3-phosphoglycerol (n-C18:0) [cytosol]

18. 2-Acyl-sn-glycero-3-phosphoglycerol (n-C18:1) transporter via facilitated diffusion (periplasm)
   2-Acyl-sn-glycero-3-phosphoglycerol (n-C18:1) [periplasm] => 2-Acyl-sn-glycero-3-phosphoglycerol (n-C18:1) [cytosol]

19. H+/Isovalerate symport (periplasm)
   H+ [periplasm] + 3-Methylbutanoic acid [periplasm] => H+ [cytosol] + 3-Methylbutanoic acid [cytosol]
   Genes: WP_063935678.1

20. Na+/Isovalerate symport (periplasm)
   Sodium [periplasm] + 3-Methylbutanoic acid [periplasm] => Sodium [cytosol] + 3-Methylbutanoic acid [cytosol]
   Genes: WP_063935678.1

21. 3OXOADPt LPAREN pp RPAREN
   H+ [periplasm] + 3-Oxoadipate [periplasm] <=> H+ [cytosol] + 3-Oxoadipate [cytosol]
   Genes: WP_061914378.1

22. 4-hydroxy-L-threonine transport
   H+ [periplasm] + 4-Hydroxy-L-threonine [periplasm] <=> 4-Hydroxy-L-threonine [cytosol] + H+ [cytosol]

23. Acetate reversible transport via proton symport (periplasm)
   Acetate [periplasm] + H+ [periplasm] <=> Acetate [cytosol] + H+ [cytosol]
   Genes: WP_063935678.1

24. Na+/Acetate symport (periplasm)
   Acetate [periplasm] + Sodium [periplasm] <=> Acetate [cytosol] + Sodium [cytosol]
   Genes: WP_063935678.1

25. 2-oxoglutarate reversible transport via symport (periplasm)
   2-Oxoglutarate [periplasm] + H+ [periplasm] <=> 2-Oxoglutarate [cytosol] + H+ [cytosol]
   Genes: WP_061914378.1

26. L-arginine transport out via proton antiport (cytoplasm to periplasm)
   L-Arginine [cytosol] + H+ [periplasm] => H+ [cytosol] + L-Arginine [periplasm]
   Genes: WP_061913854.1

27. Arsenite transporter via sodium antiport (periplasm)
   Arsenite [cytosol] + Sodium [periplasm] => Sodium [cytosol] + Arsenite [periplasm]
   Genes: WP_061914087.1

28. Butyrate transport via proton symport, reversible (periplasm)
   Butyrate (n-C4:0) [periplasm] + H+ [periplasm] <=> Butyrate (n-C4:0) [cytosol] + H+ [cytosol]
   Genes: WP_063935678.1

29. Butyrate transport via sodium symport (periplasm)
   Butyrate (n-C4:0) [periplasm] + Sodium [periplasm] => Butyrate (n-C4:0) [cytosol] + Sodium [cytosol]
   Genes: WP_063935678.1

30. Choline transport via ABC system (periplasm)
   ATP [cytosol] + H2O [cytosol] + Choline [periplasm] => ADP [cytosol] + Choline [cytosol] + H+ [cytosol] + Phosphate [cytosol]
   Genes: WP_061228524.1 and WP_061914542.1 and WP_061914547.1

31. Choline transport via proton symport (periplasm)
   Choline [periplasm] + H+ [periplasm] => Choline [cytosol] + H+ [cytosol]
   Genes: WP_061914444.1

32. CO2 transporter via diffusion (periplasm)
   CO2 [periplasm] <=> CO2 [cytosol]
   Genes: none (spontaneous)

33. Copper transport via ABC system (periplasm), EC 3.6.3.4
   ATP [cytosol] + H2O [cytosol] + Cu2+ [periplasm] => ADP [cytosol] + Cu2+ [cytosol] + H+ [cytosol] + Phosphate [cytosol]
   Genes: WP_061227454.1 and WP_061227456.1 and WP_061228462.1

34. Cyanate transport via proton symport (periplasm)
   Cyanate [periplasm] + H+ [periplasm] => Cyanate [cytosol] + H+ [cytosol]
   Genes: WP_063935665.1

35. L-cysteine uptake via ABC system (periplasm), EC 3.6.3.21
   ATP [cytosol] + H2O [cytosol] + L-Cysteine [periplasm] => ADP [cytosol] + L-Cysteine [cytosol] + H+ [cytosol] + Phosphate [cytosol]
   Genes: WP_061228779.1 and WP_061915617.1 and WP_061915620.1

36. Formaldehyde transport via diffusion (periplasm)
   Formaldehyde [periplasm] <=> Formaldehyde [cytosol]
   Genes: none (spontaneous)

37. Enterochelin transport2 via ABC system periplasm
   ATP [cytosol] + Enterochelin [cytosol] + H2O [cytosol] => ADP [cytosol] + H+ [cytosol] + Phosphate [cytosol] + Enterochelin [periplasm]
   Genes: WP_061915385.1

38. Enterochelin transport (secretion)
   Enterochelin [cytosol] + H+ [periplasm] => H+ [cytosol] + Enterochelin [periplasm]
   Genes: WP_061913929.1

39. Formamide transport
   Formamide [cytosol] <=> Formamide [periplasm]

40. D-gluconate transport via proton symport, reversible (periplasm)
   D-Gluconate [periplasm] + H+ [periplasm] <=> D-Gluconate [cytosol] + H+ [cytosol]

41. D-glucose transport in via proton symport (periplasm)
   D-Glucose [periplasm] + H+ [periplasm] => D-Glucose [cytosol] + H+ [cytosol]
   Genes: WP_063935486.1

42. Glycolate transport via proton symport, reversible (periplasm)
   Glycolate [periplasm] + H+ [periplasm] <=> Glycolate [cytosol] + H+ [cytosol]

43. Glycolate transport via sodium symport (periplasm)
   Glycolate [periplasm] + Sodium [periplasm] => Glycolate [cytosol] + Sodium [cytosol]
   Genes: WP_063935678.1

44. Glycerol transport via channel (periplasm)
   Glycerol [cytosol] <=> Glycerol [periplasm]
   Genes: none (spontaneous)

45. H2O transport via diffusion (periplasm)
   H2O [periplasm] <=> H2O [cytosol]
   Genes: WP_061227630.1 (can also be spontaneous)

46. Hexanoate transport via proton symport, reversible (periplasm)
   H+ [periplasm] + Hexanoate (n-C6:0) [periplasm] <=> H+ [cytosol] + Hexanoate (n-C6:0) [cytosol]

47. Manganese (Mn+2) transport in via proton symport (periplasm)
   H+ [periplasm] + Mn2+ [periplasm] => H+ [cytosol] + Mn2+ [cytosol]
   Genes: WP_061914001.1 and WP_061914065.1 and WP_083324409.1

48. Methanesulfonate transport via ABC system (periplasm)
   ATP [cytosol] + H2O [cytosol] + Methanesulfonate [periplasm] => ADP [cytosol] + H+ [cytosol] + Methanesulfonate [cytosol] + Phosphate [cytosol]
   Genes: WP_007629774.1 and WP_061227681.1 and WP_061914909.1

49. Phosphatidate transport via ABC system (n-C16:1, periplasm)
   ATP [cytosol] + H2O [cytosol] + 1,2-dihexadec-9-enoyl-sn-glycerol 3-phosphate [cytosol] => ADP [cytosol] + H+ [cytosol] + Phosphate [cytosol] + 1,2-dihexadec-9-enoyl-sn-glycerol 3-phosphate [periplasm]
   Genes: WP_083961742.1

50. Phosphatidate transport via ABC system (n-C18:1, periplasm)
   ATP [cytosol] + H2O [cytosol] + 1,2-dioctadec-11-enoyl-sn-glycerol 3-phosphate [cytosol] => ADP [cytosol] + H+ [cytosol] + Phosphate [cytosol] + 1,2-dioctadec-11-enoyl-sn-glycerol 3-phosphate [periplasm]
   Genes: WP_083961742.1

51. Phosphatidylethanolamine transport via ABC system (n-C12:0, periplasm)
   ATP [cytosol] + H2O [cytosol] + Phosphatidylethanolamine (didodecanoyl, n-C12:0) [cytosol] => ADP [cytosol] + H+ [cytosol] + Phosphate [cytosol] + Phosphatidylethanolamine (didodecanoyl, n-C12:0) [periplasm]
   Genes: WP_082767592.1 or WP_083961742.1

52. Phosphatidylethanolamine transport via ABC system (n-C14:0, periplasm)
   ATP [cytosol] + H2O [cytosol] + Phosphatidylethanolamine (ditetradecanoyl, n-C14:0) [cytosol] => ADP [cytosol] + H+ [cytosol] + Phosphate [cytosol] + Phosphatidylethanolamine (ditetradecanoyl, n-C14:0) [periplasm]
   Genes: WP_083961742.1

53. Phosphatidylethanolamine transport via ABC system (n-C14:1, periplasm)
   ATP [cytosol] + H2O [cytosol] + Phosphatidylethanolamine (ditetradec-7-enoyl, n-C14:1) [cytosol] => ADP [cytosol] + H+ [cytosol] + Phosphate [cytosol] + Phosphatidylethanolamine (ditetradec-7-enoyl, n-C14:1) [periplasm]
   Genes: WP_083961742.1

54. Phosphatidylethanolamine transport via ABC system (n-C16:0, periplasm)
   ATP [cytosol] + H2O [cytosol] + Phosphatidylethanolamine (dihexadecanoyl, n-C16:0) [cytosol] => ADP [cytosol] + H+ [cytosol] + Phosphate [cytosol] + Phosphatidylethanolamine (dihexadecanoyl, n-C16:0) [periplasm]
   Genes: WP_082767592.1 or WP_083961742.1

55. Phosphatidylethanolamine transport via ABC system (n-C16:1, periplasm)
   ATP [cytosol] + H2O [cytosol] + Phosphatidylethanolamine (dihexadec-9enoyl, n-C16:1) [cytosol] => ADP [cytosol] + H+ [cytosol] + Phosphate [cytosol] + Phosphatidylethanolamine (dihexadec-9enoyl, n-C16:1) [periplasm]
   Genes: WP_082767592.1 or WP_083961742.1

56. Phosphatidylethanolamine transport via ABC system (n-C18:0, periplasm)
   ATP [cytosol] + H2O [cytosol] + Phosphatidylethanolamine (dioctadecanoyl, n-C18:0) [cytosol] => ADP [cytosol] + H+ [cytosol] + Phosphate [cytosol] + Phosphatidylethanolamine (dioctadecanoyl, n-C18:0) [periplasm]
   Genes: WP_082767592.1 or WP_083961742.1

57. Phosphatidylethanolamine transport via ABC system (n-C18:1, periplasm)
   ATP [cytosol] + H2O [cytosol] + Phosphatidylethanolamine (dioctadec-11-enoyl, n-C18:1) [cytosol] => ADP [cytosol] + H+ [cytosol] + Phosphate [cytosol] + Phosphatidylethanolamine (dioctadec-11-enoyl, n-C18:1) [periplasm]
   Genes: WP_082767592.1 or WP_083961742.1

58. Phosphatidylglycerol transport via ABC system (n-C12:0, periplasm)
   ATP [cytosol] + H2O [cytosol] + Phosphatidylglycerol (didodecanoyl, n-C12:0) [cytosol] => ADP [cytosol] + H+ [cytosol] + Phosphate [cytosol] + Phosphatidylglycerol (didodecanoyl, n-C12:0) [periplasm]
   Genes: WP_083961742.1

59. Phosphatidylglycerol transport via ABC system (n-C14:0, periplasm)
   ATP [cytosol] + H2O [cytosol] + Phosphatidylglycerol (ditetradecanoyl, n-C14:0) [cytosol] => ADP [cytosol] + H+ [cytosol] + Phosphate [cytosol] + Phosphatidylglycerol (ditetradecanoyl, n-C14:0) [periplasm]
   Genes: WP_083961742.1

60. Phosphatidylglycerol transport via ABC system (n-C14:1, periplasm)
   ATP [cytosol] + H2O [cytosol] + Phosphatidylglycerol (ditetradec-7-enoyl, n-C14:1) [cytosol] => ADP [cytosol] + H+ [cytosol] + Phosphate [cytosol] + Phosphatidylglycerol (ditetradec-7-enoyl, n-C14:1) [periplasm]
   Genes: WP_083961742.1

61. Phosphatidylglycerol transport via ABC system (n-C16:0, periplasm)
   ATP [cytosol] + H2O [cytosol] + Phosphatidylglycerol (dihexadecanoyl, n-C16:0) [cytosol] => ADP [cytosol] + H+ [cytosol] + Phosphate [cytosol] + Phosphatidylglycerol (dihexadecanoyl, n-C16:0) [periplasm]
   Genes: WP_083961742.1

62. Phosphatidylglycerol transport via ABC system (n-C16:1, periplasm)
   ATP [cytosol] + H2O [cytosol] + Phosphatidylglycerol (dihexadec-9-enoyl, n-C16:1) [cytosol] => ADP [cytosol] + H+ [cytosol] + Phosphate [cytosol] + Phosphatidylglycerol (dihexadec-9-enoyl, n-C16:1) [periplasm]
   Genes: WP_083961742.1

63. Phosphatidylglycerol transport via ABC system (n-C18:0, periplasm)
   ATP [cytosol] + H2O [cytosol] + Phosphatidylglycerol (dioctadecanoyl, n-C18:0) [cytosol] => ADP [cytosol] + H+ [cytosol] + Phosphate [cytosol] + Phosphatidylglycerol (dioctadecanoyl, n-C18:0) [periplasm]
   Genes: WP_083961742.1

64. Phosphatidylglycerol transport via ABC system (n-C18:1, periplasm)
   ATP [cytosol] + H2O [cytosol] + Phosphatidylglycerol (dioctadec-11-enoyl, n-C18:1) [cytosol] => ADP [cytosol] + H+ [cytosol] + Phosphate [cytosol] + Phosphatidylglycerol (dioctadec-11-enoyl, n-C18:1) [periplasm]
   Genes: WP_083961742.1

65. Phosphatidylglycerophosphate transport via ABC system (n-C16:0, periplasm)
   ATP [cytosol] + H2O [cytosol] + Phosphatidylglycerophosphate (dihexadecanoyl, n-C16:0) [cytosol] => ADP [cytosol] + H+ [cytosol] + Phosphate [cytosol] + Phosphatidylglycerophosphate (dihexadecanoyl, n-C16:0) [periplasm]
   Genes: WP_082767592.1 or WP_083961742.1

66. Protoheme transport via ABC system (periplasm), EC 3.6.3.41
   ATP [cytosol] + H2O [cytosol] + Protoheme [cytosol] => ADP [cytosol] + H+ [cytosol] + Phosphate [cytosol] + Protoheme [periplasm]

67. H+/Propionate symporter (periplasm)
   H+ [periplasm] + Propionate (n-C3:0) [periplasm] => H+ [cytosol] + Propionate (n-C3:0) [cytosol]
   Genes: WP_063935678.1

68. Na+/Propionate symporter (periplasm)
   Sodium [periplasm] + Propionate (n-C3:0) [periplasm] => Sodium [cytosol] + Propionate (n-C3:0) [cytosol]
   Genes: WP_063935678.1

69. L-proline transport via ABC system (periplasm)
   ATP [cytosol] + H2O [cytosol] + L-Proline [periplasm] => ADP [cytosol] + H+ [cytosol] + Phosphate [cytosol] + L-Proline [cytosol]
   Genes: WP_061228524.1 and WP_061914542.1 and WP_061914547.1

70. Pyridoxamine import
   Pyridoxamine [periplasm] => Pyridoxamine [cytosol]

71. Pyruvate reversible transport via proton symport (periplasm)
   H+ [periplasm] + Pyruvate [periplasm] <=> H+ [cytosol] + Pyruvate [cytosol]
   Genes: WP_063935678.1

72. Pyruvate transport via sodium symport
   Sodium [periplasm] + Pyruvate [periplasm] => Sodium [cytosol] + Pyruvate [cytosol]
   Genes: WP_063935678.1

73. Salmochelin S4 transport via ABC system periplasm
   ATP [cytosol] + H2O [cytosol] + Salmochelin-S4 [cytosol] => ADP [cytosol] + H+ [cytosol] + Phosphate [cytosol] + Salmochelin-S4 [periplasm]
   Genes: WP_061915385.1

74. D Tartrate facilitated transport periplasm
   D-tartrate [periplasm] <=> D-tartrate [cytosol]

75. Taurine transport via ABC system (periplasm), EC 3.6.3.36
   ATP [cytosol] + H2O [cytosol] + Taurine [periplasm] => ADP [cytosol] + H+ [cytosol] + Phosphate [cytosol] + Taurine [cytosol]
   Genes: WP_007629774.1 and WP_061227681.1 and WP_061914909.1

76. L-threonine efflux transport via proton antiport (periplasm)
   L-Threonine [cytosol] + H+ [periplasm] => H+ [cytosol] + L-Threonine [periplasm]
   Genes: WP_063935114.1

77. Uracil transport in via proton symport (periplasm)
   H+ [periplasm] + Uracil [periplasm] => H+ [cytosol] + Uracil [cytosol]
   Genes: WP_063935221.1

78. L-arabinose transport via proton symport (periplasm)
   L-Arabinose [periplasm] + H+ [periplasm] <=> L-Arabinose [cytosol] + H+ [cytosol]

79. L-arabinose transport via proton antiport (periplasm)
   L-Arabinose [cytosol] + H+ [periplasm] => H+ [cytosol] + L-Arabinose [periplasm]
   Genes: WP_061914070.1

80. Arsenate reversible transport via symport (periplasm)
   H+ [periplasm] + Arsenate [periplasm] <=> Arsenate [cytosol] + H+ [cytosol]

81. Arsenate transporter via sodium antiport (periplasm)
   Arsenate [cytosol] + Sodium [periplasm] => Sodium [cytosol] + Arsenate [periplasm]
   Genes: WP_061914087.1

82. Glutathione export via ABC system (cytoplasm to periplasm)
   ATP [cytosol] + Reduced glutathione [cytosol] + H2O [cytosol] => ADP [cytosol] + H+ [cytosol] + Phosphate [cytosol] + Reduced glutathione [periplasm]
   Genes: WP_082767592.1

83. Reduced glutathione via ABC system (periplasm)
   ATP [cytosol] + H2O [cytosol] + Reduced glutathione [periplasm] => ADP [cytosol] + Reduced glutathione [cytosol] + H+ [cytosol] + Phosphate [cytosol]

84. Lactose transport via proton aniport (periplasm)
   Lactose [cytosol] + H+ [periplasm] => H+ [cytosol] + Lactose [periplasm]
   Genes: WP_061914070.1

85. Lactose transport via proton symport (periplasm)
   H+ [periplasm] + Lactose [periplasm] <=> H+ [cytosol] + Lactose [cytosol]

86. L-lysine transport in via proton symport (periplasm)
   H+ [periplasm] + L-Lysine [periplasm] => H+ [cytosol] + L-Lysine [cytosol]

87. L-lysine transport out via proton antiport (cytoplasm to periplasm)
   L-Lysine [cytosol] + H+ [periplasm] => H+ [cytosol] + L-Lysine [periplasm]
   Genes: WP_061913854.1

88. Melibiose transport in via symport (periplasm)
   H+ [periplasm] + Melibiose [periplasm] => H+ [cytosol] + Melibiose [cytosol]
   Genes: WP_061915201.1

89. Melibiose transport in via antiport (periplasm)
   Melibiose [cytosol] + H+ [periplasm] => H+ [cytosol] + Melibiose [periplasm]
   Genes: WP_061914070.1